Organism: Medicago truncatula
Source: MapMan bin assignment (PLAZA 5.0)

Hydroxymethylpyrimidine diphosphate (4):
Medtr3g462950, Medtr1g080470, Medtr2g006350, Medtr3g462970

Thiazole (4):
Medtr1g046510, Medtr1g046790, Medtr1g105480, Medtr4g081130

Diphosphokinase (2):
Medtr7g108680 Medtr8g058563

MapMan bin: Coenzyme metabolism > thiamine pyrophosphate biosynthesis
Identifier: 7.2
Parent bin: Coenzyme metabolism
Child terms with annotated genes: Coenzyme metabolism > thiamine pyrophosphate biosynthesis > hydroxymethylpyrimidine diphosphate biosynthesis (4); Coenzyme metabolism > thiamine pyrophosphate biosynthesis > thiazole biosynthesis (4); Coenzyme metabolism > thiamine pyrophosphate biosynthesis > thiamine diphosphokinase (2)
